DTTP biosynthesis in Haematospirillum jordaniae

Class: Pyrimidine metabolism. Proteins placed by automatic annotation (unreviewed entries).

Member: thymidylate synthase (EC 2.1.1.45). Genes: thyA (AY555_05685, A0A143DFT8)
  dUMP + (6R)-5,10-methylene-5,6,7,8-tetrahydrofolate = 7,8-dihydrofolate + dTMP [RHEA:12104]
